One subsystem of EMBL GEMs Ideonella sakaiensis 201 F6, a genome-scale metabolic model of Ideonella sakaiensis 201 F6: 3 reactions and 2 genes.
The model file names no subsystems; reactions are grouped by the subsystem or pathway that their identifiers have in BiGG, VMH, KEGG or MetaCyc, so a group may be only a fragment of its pathway.

- Farnesyl diphosphate + 7 Isopentenyl diphosphate → 7 Diphosphate + All trans Decaprenyl diphosphate in the cytosol. Decaprenyl synthase (EC 2.5.1.91), encoded by WP_054022314.1.
- Isopentenyl diphosphate + All trans Decaprenyl diphosphate → Diphosphate + Undecaprenyl diphosphate in the cytosol. Undecaprenyl-diphosphate synthase, encoded by WP_054022314.1.
- 2-C-methyl-D-erythritol 2,4-cyclodiphosphate + H+ → 1-hydroxy-2-methyl-2-(E)-butenyl 4-diphosphate + H2O in the cytosol. 2C-methyl-D-erythritol 2,4 cyclodiphosphate dehydratase, encoded by WP_054022283.1.

Genes: WP_054022314.1, WP_054022283.1

Subsystem: Polyprenyl Metabolism